Myo-inositol degradation into D-glucuronate in Aspergillus versicolor CBS 583.65

Class: Polyol metabolism. Proteins placed by automatic annotation (unreviewed entries).

Sub-pathway: D-glucuronate from myo-inositol
Step 1 of 1: inositol oxygenase (EC 1.13.99.1). Genes: ASPVEDRAFT_71335 (A0A1L9PI80)
  myo-inositol + O2 = D-glucuronate + H2O + H(+) [RHEA:23696]
